Organism: Methylobacterium gnaphalii. Proteins placed by automatic annotation (unreviewed entries).

Sub-pathway: pyridoxal 5'-phosphate from pyridoxine 5'-phosphate
Step 1 of 1: pyridoxal 5'-phosphate synthase (EC 1.4.3.5). Genes: pdxH (MGN01_31940, A0A512JN09)
  pyridoxine 5'-phosphate + O2 = pyridoxal 5'-phosphate + H2O2 [RHEA:15149]
  pyridoxamine 5'-phosphate + O2 + H2O = pyridoxal 5'-phosphate + H2O2 + NH4(+) [RHEA:15817]

Pathway: pyridoxal 5'-phosphate salvage (cofactor metabolism) in Methylobacterium gnaphalii.
